# Protein modification > glycosylation > O-linked glycosylation > hydroxyproline O-linked glycosylation

Organism: Cucumis sativus
Source: MapMan bin assignment (MapMan store resource 536)

Protein modification > glycosylation > O-linked glycosylation > hydroxyproline O-linked glycosylation > hydroxyproline-O-arabinosyltransferase (HPAT) (3):
- csav3_6g035870
- csav3_2g032270
- csav3_6g038980

Protein modification > glycosylation > O-linked glycosylation > hydroxyproline O-linked glycosylation > hydroxyproline-O-galactosyltransferase (HPGT) (2):
csav3_2g032210, csav3_5g000790

Protein modification > glycosylation > O-linked glycosylation > hydroxyproline O-linked glycosylation > hydroxyproline-O-galactosyltransferase (GALT) (3):
csav3_1g008060, csav3_5g032120, csav3_6g052080

Identifier: 18.1.2.1
Parent bin: Protein modification > glycosylation > O-linked glycosylation
Child terms with annotated genes: Protein modification > glycosylation > O-linked glycosylation > hydroxyproline O-linked glycosylation > hydroxyproline-O-arabinosyltransferase (HPAT) (3); Protein modification > glycosylation > O-linked glycosylation > hydroxyproline O-linked glycosylation > hydroxyproline-O-galactosyltransferase (HPGT) (2); Protein modification > glycosylation > O-linked glycosylation > hydroxyproline O-linked glycosylation > hydroxyproline-O-galactosyltransferase (GALT) (3)
